EMBL GEMs Mycetocola saprophilus NRRL B 24119: Nucleotide Metabolism
Organism: Mycetocola saprophilus NRRL B 24119
3 reactions and 3 genes.
The model file names no subsystems; reactions are grouped by the subsystem or pathway that their identifiers have in BiGG, VMH, KEGG or MetaCyc, so a group may be only a fragment of its pathway.

1. Adenylate kinase (Inorganic triphosphate) (ADK2), EC 2.7.4.3
   AMP + Inorganic triphosphate <-> ADP + Diphosphate  (cytosol)
   Genes: WP_030148007.1

2. CTP synthase  NH3 (CTPS1), EC 6.3.4.2
   ATP + Ammonium + UTP -> ADP + CTP + 2 H+ + Phosphate  (cytosol)
   Genes: WP_043321320.1

3. 5-Methylcytosine aminohydrolase (MCSNAH), EC 3.5.4.1
   H+ + H2O + 5-Methylcytosine <-> Ammonium + Thymine  (cytosol)
   Genes: WP_043322250.1